Pathway: Base excision repair - Chryseobacterium oryzae
KEGG pathway corz03410
Organism: Chryseobacterium oryzae (Prokaryotes > Bacteria > Bacteroidota > Chryseobacterium)
Derived from the reference map by orthology, which does not show that the pathway is active here.
Class: Genetic Information Processing > Replication and repair

[Genes]
- MTP08_00695: endonuclease III [K10773; EC 3.2.2.-, 4.2.99.18]
- MTP08_04380: uracil-DNA glycosylase [K03648; EC 3.2.2.27]
- mutY (MTP08_09395): A/G-specific adenine glycosylase [K03575; EC 3.2.2.31]
- MTP08_09610: DNA-3-methyladenine glycosylase I [K01246; EC 3.2.2.20]
- MTP08_02810: exodeoxyribonuclease III [K01142; EC 3.1.11.2]
- polA (MTP08_04060): DNA polymerase I [K02335; EC 2.7.7.7]
- recJ (MTP08_02225): single-stranded-DNA-specific exonuclease RecJ [K07462; EC 3.1.-.-]
- ligA (MTP08_05435): NAD-dependent DNA ligase LigA [K01972; EC 6.5.1.2]
